Ascorbate and aldarate metabolism - Sphingobacterium multivorum
KEGG pathway smui00053
Organism: Sphingobacterium multivorum (Prokaryotes > Bacteria > Bacteroidota > Sphingobacterium)
Genes are placed on KEGG's reference pathway by orthology. The organism may not use every step.
Class: Metabolism > Carbohydrate metabolism

## Reactions
* UDP-glucose => UDP-glucuronate. UDP-glucose + H2O + 2 NAD+ <=> UDP-glucuronate + 2 NADH + 2 H+ (R00286, EC 1.1.1.22). Catalysed by UDPglucose 6-dehydrogenase: I6J00_15195, I6J00_17790, I6J00_18215.
* beta-D-Glucuronoside => D-Glucuronate. H2O + beta-D-Glucuronoside <=> D-Glucuronate + Alcohol (R01478, EC 3.2.1.31). Catalysed by beta-glucuronidase: I6J00_23040.
* L-Gulonate <=> L-Gulono-1,4-lactone. L-Gulono-1,4-lactone + H2O <=> L-Gulonate (R02933, EC 3.1.1.17). Catalysed by gluconolactonase: I6J00_00070, I6J00_05765.
* L-Ribulose 5-phosphate <=> D-Xylulose 5-phosphate (R05850, EC 5.1.3.4). Catalysed by L-ribulose-5-phosphate 4-epimerase: I6J00_14180.
* L-Galactose => L-Galactono-1,4-lactone. L-Galactose + NAD+ <=> L-Galactono-1,4-lactone + NADH + H+ (R07675, EC 1.1.1.122). Catalysed by D-threo-aldose 1-dehydrogenase: I6J00_10290.
* D-Glucuronolactone <=> D-Glucarate. D-Glucuronolactone + NAD+ + 2 H2O <=> D-Glucarate + NADH + H+ (R02957, EC 1.2.1.3). Catalysed by aldehyde dehydrogenase (NAD+): I6J00_08250, I6J00_21795.
* 2,5-Dioxopentanoate <=> 2-Oxoglutarate. 2,5-Dioxopentanoate + NADP+ + H2O <=> 2-Oxoglutarate + NADPH + H+ (R00264, EC 1.2.1.26, 1.2.1.3). Catalysed by aldehyde dehydrogenase (NAD+): I6J00_08250, I6J00_21795; 2,5-dioxopentanoate dehydrogenase: I6J00_25910.
* L-Galactonate => D-Tagaturonate. L-Galactonate + NAD+ <=> D-Tagaturonate + NADH + H+ (R12146, EC 1.1.1.414). Catalysed by L-galactonate 5-dehydrogenase: I6J00_09360.
